# Pinene, camphor and geraniol degradation - Pseudomonas benzenivorans
KEGG pathway pbez00907
Organism: Pseudomonas benzenivorans (Prokaryotes > Bacteria > other Gammaproteobacteria > Pseudomonas)
Projected from a reference pathway through KEGG orthologs, so not all of it need apply to this organism.
Only part of this genome's gene assignments is listed here.
Class: Metabolism > Metabolism of terpenoids and polyketides

## Reactions
Geranoyl-CoA => 3-(4-Methylpent-3-en-1-yl)pent-2-enedioyl-CoA. ATP + Geranoyl-CoA + HCO3- <=> ADP + Orthophosphate + 3-(4-Methylpent-3-en-1-yl)pent-2-enedioyl-CoA (R03494, EC 6.4.1.5). Catalysed by geranyl-CoA carboxylase alpha subunit: SBP02_12525; geranyl-CoA carboxylase beta subunit: atuC (SBP02_12510).
7-Methyl-3-oxo-6-octenoyl-CoA => 5-Methylhex-4-enoyl-CoA. 7-Methyl-3-oxo-6-octenoyl-CoA + CoA <=> 5-Methylhex-4-enoyl-CoA + Acetyl-CoA (R08091, EC 2.3.1.16). Catalysed by acetyl-CoA acyltransferase: fadA (SBP02_12905).
(2E)-5-Methylhexa-2,4-dienoyl-CoA => 3-Hydroxy-5-methylhex-4-enoyl-CoA. (2E)-5-Methylhexa-2,4-dienoyl-CoA + H2O <=> 3-Hydroxy-5-methylhex-4-enoyl-CoA (R08093, EC 4.2.1.17). Catalysed by 3-hydroxyacyl-CoA dehydrogenase / enoyl-CoA hydratase / 3-hydroxybutyryl-CoA epimerase / enoyl-CoA isomerase: fadB (SBP02_12910).
3-Hydroxy-5-methylhex-4-enoyl-CoA => 5-Methyl-3-oxo-4-hexenoyl-CoA. 3-Hydroxy-5-methylhex-4-enoyl-CoA + NAD+ <=> 5-Methyl-3-oxo-4-hexenoyl-CoA + NADH + H+ (R08094, EC 1.1.1.35). Catalysed by 3-hydroxyacyl-CoA dehydrogenase / enoyl-CoA hydratase / 3-hydroxybutyryl-CoA epimerase / enoyl-CoA isomerase: fadB.
5-Methyl-3-oxo-4-hexenoyl-CoA => 3-Methylcrotonyl-CoA. 5-Methyl-3-oxo-4-hexenoyl-CoA + CoA <=> 3-Methylcrotonyl-CoA + Acetyl-CoA (R08095, EC 2.3.1.16). Catalysed by acetyl-CoA acyltransferase: fadA.
cis-2-Methyl-5-isopropylhexa-2,5-dienoyl-CoA => 3-Hydroxy-2,6-dimethyl-5-methylene-heptanoyl-CoA. cis-2-Methyl-5-isopropylhexa-2,5-dienoyl-CoA + H2O <=> 3-Hydroxy-2,6-dimethyl-5-methylene-heptanoyl-CoA (R06411, EC 4.2.1.17). Catalysed by 3-hydroxyacyl-CoA dehydrogenase / enoyl-CoA hydratase / 3-hydroxybutyryl-CoA epimerase / enoyl-CoA isomerase: fadB.
trans-2-Methyl-5-isopropylhexa-2,5-dienoyl-CoA => 3-Hydroxy-2,6-dimethyl-5-methylene-heptanoyl-CoA. trans-2-Methyl-5-isopropylhexa-2,5-dienoyl-CoA + H2O <=> 3-Hydroxy-2,6-dimethyl-5-methylene-heptanoyl-CoA (R06412, EC 4.2.1.17). Catalysed by 3-hydroxyacyl-CoA dehydrogenase / enoyl-CoA hydratase / 3-hydroxybutyryl-CoA epimerase / enoyl-CoA isomerase: fadB.
Links (R)-(+)-Citronellal and Citronellate. (R)-(+)-Citronellal + NAD+ + H2O <=> Citronellate + NADH + H+ (R08087, EC 1.2.1.-). Catalysed by citronellol/citronellal dehydrogenase: SBP02_12530.
Citronellyl-CoA => Geranoyl-CoA. Citronellyl-CoA + Acceptor <=> Geranoyl-CoA + Reduced acceptor (R08089, EC 1.3.99.-). Catalysed by citronellyl-CoA dehydrogenase: atuD (SBP02_12515).
Links (S)-(-)-Citronellal and Citronellate. (S)-(-)-Citronellal + NAD+ + H2O <=> Citronellate + NADH + H+ (R08096, EC 1.2.1.-). Catalysed by citronellol/citronellal dehydrogenase: SBP02_12530.
Links beta-Citronellol and (R)-(+)-Citronellal. beta-Citronellol + NAD+ <=> (R)-(+)-Citronellal + NADH + H+ (R10125, EC 1.1.1.-). Catalysed by citronellol/citronellal dehydrogenase: SBP02_12530.
Links (-)-Citronellol and (S)-(-)-Citronellal. (-)-Citronellol + NAD+ <=> (S)-(-)-Citronellal + NADH + H+ (R10126, EC 1.1.1.-). Catalysed by citronellol/citronellal dehydrogenase: SBP02_12530.
